MapMan bin: RNA biosynthesis > RNA polymerase II-dependent transcription > transcription co-activation > MEDIATOR complex > other components > component MED26
Species: Beta vulgaris
Database: MapMan bin assignment (PLAZA 5.0)
Identifier: 15.3.4.4.5.2
Parent bin: RNA biosynthesis > RNA polymerase II-dependent transcription > transcription co-activation > MEDIATOR complex > other components

Genes assigned to this bin (1):
- EL10Ac3g07266
